A KEGG organism pathway
Organism: Tenacibaculum todarodis (Prokaryotes > Bacteria > Bacteroidota > Tenacibaculum)
Derived from the reference map by orthology, which does not show that the pathway is active here.
Only part of this genome's gene assignments is listed here.

## Reaction sequence 1
1) 2-Oxoglutarate + Enzyme N6-(lipoyl)lysine => [Dihydrolipoyllysine-residue succinyltransferase] S-succinyldihydrolipoyllysine. 2-Oxoglutarate + Thiamin diphosphate <=> 3-Carboxy-1-hydroxypropyl-ThPP + CO2 (R00621, EC 1.2.4.2). Catalysed by 2-oxoglutarate dehydrogenase E1 component: LPB136_09870. Then: 3-Carboxy-1-hydroxypropyl-ThPP + Enzyme N6-(lipoyl)lysine <=> [Dihydrolipoyllysine-residue succinyltransferase] S-succinyldihydrolipoyllysine + Thiamin diphosphate (R03316, EC 1.2.4.2). Catalysed by 2-oxoglutarate dehydrogenase E1 component: LPB136_09870. Alternatively: 2-Oxoglutarate + Enzyme N6-(lipoyl)lysine <=> [Dihydrolipoyllysine-residue succinyltransferase] S-succinyldihydrolipoyllysine + CO2 (R01700, EC 1.2.4.2). Catalysed by 2-oxoglutarate dehydrogenase E1 component: LPB136_09870.
2) [Dihydrolipoyllysine-residue succinyltransferase] S-succinyldihydrolipoyllysine <=> Succinyl-CoA + Enzyme N6-(dihydrolipoyl)lysine. Succinyl-CoA + Enzyme N6-(dihydrolipoyl)lysine <=> CoA + [Dihydrolipoyllysine-residue succinyltransferase] S-succinyldihydrolipoyllysine (R02570, EC 2.3.1.61). Catalysed by 2-oxoglutarate dehydrogenase E2 component (dihydrolipoamide succinyltransferase): LPB136_06275, LPB136_09865.
3) Enzyme N6-(dihydrolipoyl)lysine <=> Enzyme N6-(lipoyl)lysine. Enzyme N6-(dihydrolipoyl)lysine + NAD+ <=> Enzyme N6-(lipoyl)lysine + NADH + H+ (R07618, EC 1.8.1.4). Catalysed by dihydrolipoyl dehydrogenase: LPB136_05270, LPB136_08400.
4) Succinyl-CoA <=> Succinate. ATP + Succinate + CoA <=> ADP + Orthophosphate + Succinyl-CoA (R00405, EC 6.2.1.5). Catalysed by succinyl-CoA synthetase alpha subunit: LPB136_03325; succinyl-CoA synthetase beta subunit: LPB136_02365.
5) Succinate <=> Fumarate. Quinone + Succinate <=> Hydroquinone + Fumarate (R02164, EC 1.3.5.1). Catalysed by succinate dehydrogenase flavoprotein subunit: sdhA (LPB136_11145); succinate dehydrogenase iron-sulfur subunit: LPB136_11140.
6) Fumarate <=> (S)-Malate. (S)-Malate <=> Fumarate + H2O (R01082, EC 4.2.1.2). Catalysed by fumarate hydratase, class II: LPB136_01665.
7) (S)-Malate => Oxaloacetate. (S)-Malate + NAD+ <=> Oxaloacetate + NADH + H+ (R00342, EC 1.1.1.37). Catalysed by malate dehydrogenase: LPB136_07150. Alternatively: (S)-Malate + Quinone <=> Oxaloacetate + Hydroquinone (R00361, EC 1.1.5.4). Catalysed by malate dehydrogenase (quinone): LPB136_03955.

## Reaction sequence 2
1) Oxaloacetate + Acetyl-CoA <=> Citrate. Citrate + CoA <=> Acetyl-CoA + H2O + Oxaloacetate (R00351, EC 2.3.3.1). Catalysed by citrate synthase: LPB136_00410.
2) Citrate <=> Isocitrate. Citrate <=> cis-Aconitate + H2O (R01325, EC 4.2.1.3). Catalysed by aconitate hydratase: LPB136_03215; aconitate hydratase 2 / 2-methylisocitrate dehydratase: LPB136_03210. Then: Isocitrate <=> cis-Aconitate + H2O (R01900, EC 4.2.1.3). Catalysed by aconitate hydratase: LPB136_03215; aconitate hydratase 2 / 2-methylisocitrate dehydratase: LPB136_03210. Alternatively: Citrate <=> Isocitrate (R01324, EC 4.2.1.3). Catalysed by aconitate hydratase: LPB136_03215; aconitate hydratase 2 / 2-methylisocitrate dehydratase: LPB136_03210.
3) Isocitrate => 2-Oxoglutarate. Isocitrate + NADP+ <=> Oxalosuccinate + NADPH + H+ (R01899, EC 1.1.1.42). Catalysed by isocitrate dehydrogenase: LPB136_05730. Then: Oxalosuccinate <=> 2-Oxoglutarate + CO2 (R00268, EC 1.1.1.42). Catalysed by isocitrate dehydrogenase: LPB136_05730. Alternatively: Isocitrate + NADP+ <=> 2-Oxoglutarate + CO2 + NADPH + H+ (R00267, EC 1.1.1.42). Catalysed by isocitrate dehydrogenase: LPB136_05730.

## Reaction sequence 3
1) Pyruvate + Thiamin diphosphate => 2-(alpha-Hydroxyethyl)thiamine diphosphate. Pyruvate + Thiamin diphosphate <=> 2-(alpha-Hydroxyethyl)thiamine diphosphate + CO2 (R00014, EC 1.2.4.1). Catalysed by pyruvate dehydrogenase E1 component subunit alpha: LPB136_06255; pyruvate dehydrogenase E1 component subunit beta: LPB136_12960.
2) 2-(alpha-Hydroxyethyl)thiamine diphosphate + Enzyme N6-(lipoyl)lysine <=> [Dihydrolipoyllysine-residue acetyltransferase] S-acetyldihydrolipoyllysine + Thiamin diphosphate (R03270, EC 1.2.4.1). Catalysed by pyruvate dehydrogenase E1 component subunit alpha: LPB136_06255; pyruvate dehydrogenase E1 component subunit beta: LPB136_12960.
3) [Dihydrolipoyllysine-residue acetyltransferase] S-acetyldihydrolipoyllysine <=> Acetyl-CoA + Enzyme N6-(dihydrolipoyl)lysine. Acetyl-CoA + Enzyme N6-(dihydrolipoyl)lysine <=> CoA + [Dihydrolipoyllysine-residue acetyltransferase] S-acetyldihydrolipoyllysine (R02569, EC 2.3.1.12). Catalysed by pyruvate dehydrogenase E2 component (dihydrolipoyllysine-residue acetyltransferase): LPB136_06260.
- Alternative to steps 1-3: Pyruvate => Acetyl-CoA. Pyruvate + CoA + NAD+ <=> Acetyl-CoA + CO2 + NADH + H+ (R00209, EC 1.2.1.104). Catalysed by pyruvate dehydrogenase E1 component subunit alpha: LPB136_06255; pyruvate dehydrogenase E1 component subunit beta: LPB136_12960; dihydrolipoyl dehydrogenase: LPB136_05270, LPB136_08400; pyruvate dehydrogenase E2 component (dihydrolipoyllysine-residue acetyltransferase): LPB136_06260.
4) Enzyme N6-(dihydrolipoyl)lysine <=> Enzyme N6-(lipoyl)lysine. Reaction R07618 (LPB136_05270, LPB136_08400), as in step 3 of reaction sequence 1.

## Further reactions
- Oxaloacetate => Phosphoenolpyruvate. ATP + Oxaloacetate <=> ADP + Phosphoenolpyruvate + CO2 (R00341, EC 4.1.1.49). Catalysed by phosphoenolpyruvate carboxykinase (ATP): LPB136_07960.
- Pyruvate => Oxaloacetate. ATP + Pyruvate + HCO3- <=> ADP + Orthophosphate + Oxaloacetate (R00344, EC 6.4.1.1). Catalysed by pyruvate carboxylase: LPB136_07135.

This pathway is Citrate cycle (TCA cycle) - Tenacibaculum todarodis.
KEGG pathway ten00020
Class: Metabolism > Carbohydrate metabolism

## Modules complete in this genome
- Citrate cycle, first carbon oxidation, oxaloacetate => 2-oxoglutarate (M00010)
- Citrate cycle, second carbon oxidation, 2-oxoglutarate => oxaloacetate (M00011)
- Gluconeogenesis, oxaloacetate => fructose-6P (M00003)
- Pyruvate oxidation, pyruvate => acetyl-CoA (M00307)
